Organism: Massilia arenae. Proteins placed by automatic annotation (unreviewed entries).

Sub-pathway: N(2)-acetyl-L-ornithine from L-glutamate
Step 1 of 4: amino-acid N-acetyltransferase (EC 2.3.1.1). Genes: argA (FVD38_08835, A0A5C7G5Q8)
  L-glutamate + acetyl-CoA = N-acetyl-L-glutamate + CoA + H(+) [RHEA:24292]
Step 1 of 4: amino-acid N-acetyltransferase (EC 2.3.1.1); glutamate N-acetyltransferase (EC 2.3.1.35). Genes: argJ (FVD38_04655, A0A5C7G4Z6)
  L-glutamate + acetyl-CoA = N-acetyl-L-glutamate + CoA + H(+) [RHEA:24292]
  N(2)-acetyl-L-ornithine + L-glutamate = N-acetyl-L-glutamate + L-ornithine [RHEA:15349]
Step 2 of 4: acetylglutamate kinase (EC 2.7.2.8). Genes: argB (FVD38_11500, A0A5C7G5F9)
  N-acetyl-L-glutamate + ATP = N-acetyl-L-glutamyl 5-phosphate + ADP [RHEA:14629]
Step 3 of 4: N-acetyl-gamma-glutamyl-phosphate reductase (EC 1.2.1.38). Genes: argC (FVD38_25420, A0A5C7FNE3)
  N-acetyl-L-glutamate 5-semialdehyde + phosphate + NADP(+) = N-acetyl-L-glutamyl 5-phosphate + NADPH + H(+) [RHEA:21588]
Step 4 of 4: acetylornithine transaminase (EC 2.6.1.11). Genes: argD (FVD38_15975, A0A5C7FVG7)
  N(2)-acetyl-L-ornithine + 2-oxoglutarate = N-acetyl-L-glutamate 5-semialdehyde + L-glutamate [RHEA:18049]

Sub-pathway: carbamoyl phosphate from bicarbonate
Step 1 of 1: carbamoyl-phosphate synthase (glutamine-hydrolyzing) (EC 6.3.5.5). Genes: carA (FVD38_23510, A0A5C7FWN2)
  hydrogencarbonate + L-glutamine + 2 ATP + H2O = carbamoyl phosphate + L-glutamate + 2 ADP + phosphate + 2 H(+) [RHEA:18633]
  L-glutamine + H2O = L-glutamate + NH4(+) [RHEA:15889]
Step 1 of 1: carbamoyl-phosphate synthase (glutamine-hydrolyzing) (EC 6.3.5.5); carbamoyl-phosphate synthase (ammonia) (EC 6.3.4.16). Genes: carB (FVD38_23505, A0A5C7G1N6)
  hydrogencarbonate + L-glutamine + 2 ATP + H2O = carbamoyl phosphate + L-glutamate + 2 ADP + phosphate + 2 H(+) [RHEA:18633]
  hydrogencarbonate + NH4(+) + 2 ATP = carbamoyl phosphate + 2 ADP + phosphate + 2 H(+) [RHEA:18029]

Sub-pathway: L-arginine from L-ornithine and carbamoyl phosphate
Step 1 of 3: ornithine carbamoyltransferase (EC 2.1.3.3). Genes: argF (FVD38_09905, A0A5C7G3X6)
  carbamoyl phosphate + L-ornithine = L-citrulline + phosphate + H(+) [RHEA:19513]
Step 2 of 3: argininosuccinate synthase (EC 6.3.4.5). Genes: argG (FVD38_09910, A0A5C7G5J2)
  L-citrulline + L-aspartate + ATP = 2-(N(omega)-L-arginino)succinate + AMP + diphosphate + H(+) [RHEA:10932]
Step 3 of 3: argininosuccinate lyase (EC 4.3.2.1). Genes: argH (FVD38_01855, A0A5C7G7D8)
  2-(N(omega)-L-arginino)succinate = fumarate + L-arginine [RHEA:24020]

Pathway: L-arginine biosynthesis (amino-acid biosynthesis) in Massilia arenae.
